LPS lipid A biosynthesis in Helcococcus kunzii ATCC 51366

Class: Bacterial outer membrane biogenesis. Proteins placed by automatic annotation (unreviewed entries).

Member: glucosamine-1-phosphate N-acetyltransferase (EC 2.3.1.157); UDP-N-acetylglucosamine diphosphorylase (EC 2.7.7.23). Genes: glmU (HMPREF9709_00570, H3NMK9)
  alpha-D-glucosamine 1-phosphate + acetyl-CoA = N-acetyl-alpha-D-glucosamine 1-phosphate + CoA + H(+) [RHEA:13725]
  N-acetyl-alpha-D-glucosamine 1-phosphate + UTP + H(+) = UDP-N-acetyl-alpha-D-glucosamine + diphosphate [RHEA:13509]
